Organism: Brachypodium distachyon
Source: MapMan bin assignment (PLAZA 5.0)

Genes assigned to this bin (1):
- LOC100822384 (GPI mannosyltransferase 1)

MapMan bin: Protein modification > lipidation > glycophosphatidylinositol (GPI) anchor addition > GPI pre-assembly > mannosyltransferase-I complex > alpha-1,4-mannosyltransferase component PIG-M
Identifier: 18.3.4.1.3.1
Parent bin: Protein modification > lipidation > glycophosphatidylinositol (GPI) anchor addition > GPI pre-assembly > mannosyltransferase-I complex
